Fatty Acid Degradation in Halostagnicola larsenii XH-48
Subsystem of KBase model GCF_000517625.1, a genome-scale metabolic model of Halostagnicola larsenii XH-48. It holds 5 reactions and 26 genes.
The model file names no subsystems; reactions are grouped by the subsystem or pathway that their identifiers have in BiGG, VMH, KEGG or MetaCyc, so a group may be only a fragment of its pathway.

1. (S)-3-Hydroxybutanoyl-CoA:NAD+ oxidoreductase (rxn01451_c0), EC 1.1.1.211, 1.1.1.35
   NAD + (S)-3-Hydroxybutyryl-CoA ⇌ NADH + H+ + Acetoacetyl-CoA  (cytosol)
   Genes: HALLA_RS18065 and HALLA_RS03885 and HALLA_RS14445 and HALLA_RS00050 and HALLA_RS09800 and HALLA_RS04740

2. Acetyl-CoA:acetyl-CoA C-acetyltransferase (rxn00178_c0), EC 2.3.1.9
   2 Acetyl-CoA ⇌ CoA + Acetoacetyl-CoA  (cytosol)
   Genes: (HALLA_RS01550 and HALLA_RS03045 and HALLA_RS17665 and HALLA_RS18115 and HALLA_RS14160 and HALLA_RS05820) or (HALLA_RS01550 and HALLA_RS14435 and HALLA_RS17720 and HALLA_RS17665)

3. acyl-CoA dehydrogenase (octanoyl-CoA) (rxn10011_c0)
   NADH + H+ + (2E)-Octenoyl-CoA → NAD + Octanoyl-CoA  (cytosol)
   Genes: HALLA_RS04745 and HALLA_RS05220 and HALLA_RS03870 and HALLA_RS09810

4. acyl-CoA dehydrogenase (tetradecanoyl-CoA) (rxn10014_c0)
   NADH + H+ + (2E)-Tetradecenoyl-CoA → NAD + Myristoyl-CoA  (cytosol)
   Genes: HALLA_RS04745 and HALLA_RS03870 and HALLA_RS09810 and HALLA_RS05220

5. (S)-3-Hydroxybutanoyl-CoA hydro-lyase (rxn02167_c0), EC 4.2.1.-, 4.2.1.17, 4.2.1.55
   (S)-3-Hydroxybutyryl-CoA ⇌ H2O + Crotonyl-CoA  (cytosol)
   Genes: HALLA_RS11740 and HALLA_RS14585 and HALLA_RS17640 and HALLA_RS10400 and HALLA_RS14470 and HALLA_RS14450 and HALLA_RS14555 and HALLA_RS01420

Genes: HALLA_RS18065, HALLA_RS03885, HALLA_RS14445, HALLA_RS00050, HALLA_RS09800, HALLA_RS04740, HALLA_RS01550, HALLA_RS03045, HALLA_RS17665, HALLA_RS18115, HALLA_RS14160, HALLA_RS05820, HALLA_RS14435, HALLA_RS17720, HALLA_RS04745, HALLA_RS05220, HALLA_RS03870, HALLA_RS09810, HALLA_RS11740, HALLA_RS14585, HALLA_RS17640, HALLA_RS10400, HALLA_RS14470, HALLA_RS14450, HALLA_RS14555, HALLA_RS01420